LPS lipid A biosynthesis in Salinimicrobium catena

Class: Bacterial outer membrane biogenesis. Proteins placed by automatic annotation (unreviewed entries).

Member: UDP-3-O-(3-hydroxymyristoyl)glucosamine N-acyltransferase (EC 2.3.1.191). Genes: lpxD (SAMN04488034_102594, A0A1H5M8Y3)
  a UDP-3-O-[(3R)-3-hydroxyacyl]-alpha-D-glucosamine + a (3R)-hydroxyacyl-[ACP] = a UDP-2-N,3-O-bis[(3R)-3-hydroxyacyl]-alpha-D-glucosamine + holo-[ACP] + H(+) [RHEA:53836]
